A KEGG organism pathway
Organism: Tepidimonas sp. HKU77 (Prokaryotes > Bacteria > Betaproteobacteria > Tepidimonas)
Projected from a reference pathway through KEGG orthologs, so not all of it need apply to this organism.
Only part of this genome's gene assignments is listed here.

[Reactions]
- Acetyl-CoA => Malonyl-CoA. ATP + Acetyl-CoA + HCO3- <=> ADP + Orthophosphate + Malonyl-CoA (R00742, EC 6.4.1.2). Catalysed by acetyl-CoA carboxylase, biotin carboxylase subunit: accC (ACPP3B_03120); acetyl-CoA carboxylase carboxyl transferase subunit beta: accD (ACPP3B_08785).
- (R)-Methylmalonyl-CoA <=> Succinyl-CoA (R00833, EC 5.4.99.2). Catalysed by methylmalonyl-CoA mutase: scpA (ACPP3B_12795).
- Succinate => Succinyl-CoA. ATP + Succinate + CoA <=> ADP + Orthophosphate + Succinyl-CoA (R00405, EC 6.2.1.5). Catalysed by succinyl-CoA synthetase alpha subunit: sucD (ACPP3B_07885); succinyl-CoA synthetase beta subunit: sucC (ACPP3B_07890).
- 2-Oxoglutarate => Isocitrate. Isocitrate + NADP+ <=> 2-Oxoglutarate + CO2 + NADPH + H+ (R00267, EC 1.1.1.42). Catalysed by isocitrate dehydrogenase: icd (ACPP3B_01600).
- Isocitrate => cis-Aconitate. Isocitrate <=> cis-Aconitate + H2O (R01900, EC 4.2.1.3). Catalysed by aconitate hydratase 2 / 2-methylisocitrate dehydratase: acnB (ACPP3B_08885).
- cis-Aconitate => Citrate. Citrate <=> cis-Aconitate + H2O (R01325, EC 4.2.1.3). Catalysed by aconitate hydratase 2 / 2-methylisocitrate dehydratase: acnB.

The pathway described above: Carbon fixation pathways in prokaryotes - Tepidimonas sp. HKU77
KEGG pathway tek00720
Class: Metabolism > Energy metabolism
